Ubiquinone biosynthesis in Emergomyces africanus

Class: Cofactor biosynthesis. Proteins placed by automatic annotation (unreviewed entries).

Member: 2-methoxy-6-polyprenyl-1,4-benzoquinol methylase (EC 2.1.1.201). Genes: COQ5 (ACJ72_05348, A0A1B7NU67)
  a 2-methoxy-6-(all-trans-polyprenyl)benzene-1,4-diol + S-adenosyl-L-methionine = a 5-methoxy-2-methyl-3-(all-trans-polyprenyl)benzene-1,4-diol + S-adenosyl-L-homocysteine + H(+) [RHEA:28286]
Member: 3-demethoxyubiquinol 3-hydroxylase (EC 1.14.99.60). Genes: COQ7 (ACJ72_05809, A0A1B7NSV7)
  a 5-methoxy-2-methyl-3-(all-trans-polyprenyl)benzene-1,4-diol + AH2 + O2 = a 3-demethylubiquinol + A + H2O [RHEA:50908]
Member: 4-hydroxy-3-methoxy-5-polyprenylbenzoate decarboxylase (EC 4.1.1.130). Genes: COQ4 (ACJ72_06167, A0A1B7NRT0)
  a 4-hydroxy-3-methoxy-5-(all-trans-polyprenyl)benzoate + H(+) = a 2-methoxy-6-(all-trans-polyprenyl)phenol + CO2 [RHEA:81179]
Member: 2-methoxy-6-polyprenylphenol 4-hydroxylase (EC 1.14.15.46); 4-hydroxy-3-polyprenylbenzoate 5-hydroxylase (EC 1.14.15.45). Genes: COQ6 (ACJ72_00982, A0A1B7P6X0)
  a 2-methoxy-6-(all-trans-polyprenyl)phenol + 2 reduced [2Fe-2S]-[ferredoxin] + O2 + 2 H(+) = a 2-methoxy-6-(all-trans-polyprenyl)benzene-1,4-diol + 2 oxidized [2Fe-2S]-[ferredoxin] + H2O [RHEA:81183]
  a 4-hydroxy-3-(all-trans-polyprenyl)benzoate + 2 reduced [2Fe-2S]-[ferredoxin] + O2 + 2 H(+) = a 3,4-dihydroxy-5-(all-trans-polyprenyl)benzoate + 2 oxidized [2Fe-2S]-[ferredoxin] + H2O [RHEA:81195]
Other members. Genes: ACJ72_03370 (A0A1B7NZS9)
